Thiamine diphosphate biosynthesis in Glutamicibacter soli

Class: Cofactor biosynthesis. Proteins placed by automatic annotation (unreviewed entries).

Sub-pathway: 4-amino-2-methyl-5-diphosphomethylpyrimidine from 5-amino-1-(5-phospho-D-ribosyl)imidazole
Step 2 of 3: hydroxymethylpyrimidine kinase (EC 2.7.1.49); phosphooxymethylpyrimidine kinase (EC 2.7.4.7). Genes: thiD (C1H84_09215, A0A365YEJ4)
  4-amino-5-hydroxymethyl-2-methylpyrimidine + ATP = 4-amino-2-methyl-5-(phosphooxymethyl)pyrimidine + ADP + H(+) [RHEA:23096]
  4-amino-2-methyl-5-(phosphooxymethyl)pyrimidine + ATP = 4-amino-2-methyl-5-(diphosphooxymethyl)pyrimidine + ADP [RHEA:19893]

Sub-pathway: 4-methyl-5-(2-phosphoethyl)-thiazole from 5-(2-hydroxyethyl)-4-methylthiazole
Step 1 of 1: hydroxyethylthiazole kinase (EC 2.7.1.50). Genes: thiM (C1H84_09205, A0A365YF17)
  5-(2-hydroxyethyl)-4-methylthiazole + ATP = 4-methyl-5-(2-phosphooxyethyl)-thiazole + ADP + H(+) [RHEA:24212]

Sub-pathway: thiamine phosphate from 4-amino-2-methyl-5-diphosphomethylpyrimidine and 4-methyl-5-(2-phosphoethyl)-thiazole
Step 1 of 1: thiamine phosphate synthase (EC 2.5.1.3). Genes: thiE (C1H84_09210, A0A365YEF2)
  2-[(2R,5Z)-2-carboxy-4-methylthiazol-5(2H)-ylidene]ethyl phosphate + 4-amino-2-methyl-5-(diphosphooxymethyl)pyrimidine + 2 H(+) = thiamine phosphate + CO2 + diphosphate [RHEA:47844]
  4-methyl-5-(2-phosphooxyethyl)-thiazole + 4-amino-2-methyl-5-(diphosphooxymethyl)pyrimidine + H(+) = thiamine phosphate + diphosphate [RHEA:22328]
  2-(2-carboxy-4-methylthiazol-5-yl)ethyl phosphate + 4-amino-2-methyl-5-(diphosphooxymethyl)pyrimidine + 2 H(+) = thiamine phosphate + CO2 + diphosphate [RHEA:47848]

Sub-pathway: thiamine diphosphate from thiamine phosphate
Step 1 of 1: thiamine-phosphate kinase (EC 2.7.4.16). Genes: thiL (C1H84_14440, A0A365YAA3)
  thiamine phosphate + ATP = thiamine diphosphate + ADP [RHEA:15913]

Not placed at a step:
Member: pyridoxal kinase (EC 2.7.1.35). Genes: C1H84_13420 (A0A365YCT8)
  pyridoxal + ATP = pyridoxal 5'-phosphate + ADP + H(+) [RHEA:10224]
Member: glycine oxidase (EC 1.4.3.19). Genes: thiO (C1H84_03280, A0A365YP28)
  glycine + O2 + H2O = glyoxylate + H2O2 + NH4(+) [RHEA:11532]
Member: thiazole synthase (EC 2.8.1.10). Genes: thiG (C1H84_03270, A0A365YPW9)
  [ThiS sulfur-carrier protein]-C-terminal-Gly-aminoethanethioate + 2-iminoacetate + 1-deoxy-D-xylulose 5-phosphate = [ThiS sulfur-carrier protein]-C-terminal Gly-Gly + 2-[(2R,5Z)-2-carboxy-4-methylthiazol-5(2H)-ylidene]ethyl phosphate + 2 H2O + H(+) [RHEA:26297]
